CDP-diacylglycerol biosynthesis in Mesorhizobium waimense

Class: Phospholipid metabolism. Proteins placed by automatic annotation (unreviewed entries).

Sub-pathway: CDP-diacylglycerol from sn-glycerol 3-phosphate
Step 3 of 3: phosphatidate cytidylyltransferase (EC 2.7.7.41). Genes: D3227_20880 (A0A3A5KKD9)
  a 1,2-diacyl-sn-glycero-3-phosphate + CTP + H(+) = a CDP-1,2-diacyl-sn-glycerol + diphosphate [RHEA:16229]
